Thiamine diphosphate biosynthesis in Antrihabitans stalactiti

Class: Cofactor biosynthesis. Proteins placed by automatic annotation (unreviewed entries).

Sub-pathway: 4-amino-2-methyl-5-diphosphomethylpyrimidine from 5-amino-1-(5-phospho-D-ribosyl)imidazole
Step 2 of 3: hydroxymethylpyrimidine kinase (EC 2.7.1.49); phosphooxymethylpyrimidine kinase (EC 2.7.4.7). Genes: thiD (FGL95_23965, A0A848KIY1)
  4-amino-5-hydroxymethyl-2-methylpyrimidine + ATP = 4-amino-2-methyl-5-(phosphooxymethyl)pyrimidine + ADP + H(+) [RHEA:23096]
  4-amino-2-methyl-5-(phosphooxymethyl)pyrimidine + ATP = 4-amino-2-methyl-5-(diphosphooxymethyl)pyrimidine + ADP [RHEA:19893]

Sub-pathway: thiamine phosphate from 4-amino-2-methyl-5-diphosphomethylpyrimidine and 4-methyl-5-(2-phosphoethyl)-thiazole
Step 1 of 1: thiamine phosphate synthase (EC 2.5.1.3). Genes: thiE (FGL95_24035, A0A848KH70)
  2-[(2R,5Z)-2-carboxy-4-methylthiazol-5(2H)-ylidene]ethyl phosphate + 4-amino-2-methyl-5-(diphosphooxymethyl)pyrimidine + 2 H(+) = thiamine phosphate + CO2 + diphosphate [RHEA:47844]
  4-methyl-5-(2-phosphooxyethyl)-thiazole + 4-amino-2-methyl-5-(diphosphooxymethyl)pyrimidine + H(+) = thiamine phosphate + diphosphate [RHEA:22328]
  2-(2-carboxy-4-methylthiazol-5-yl)ethyl phosphate + 4-amino-2-methyl-5-(diphosphooxymethyl)pyrimidine + 2 H(+) = thiamine phosphate + CO2 + diphosphate [RHEA:47848]

Sub-pathway: thiamine diphosphate from thiamine phosphate
Step 1 of 1: thiamine-phosphate kinase (EC 2.7.4.16). Genes: thiL (FGL95_04925, A0A848KCE5)
  thiamine phosphate + ATP = thiamine diphosphate + ADP [RHEA:15913]

Not placed at a step:
Member: glycine oxidase (EC 1.4.3.19). Genes: thiO (FGL95_24030, A0A848KMC1)
  glycine + O2 + H2O = glyoxylate + H2O2 + NH4(+) [RHEA:11532]
Member: phosphomethylpyrimidine synthase (EC 4.1.99.17). Genes: thiC (FGL95_23960, A0A848KP84)
  5-amino-1-(5-phospho-beta-D-ribosyl)imidazole + S-adenosyl-L-methionine = 4-amino-2-methyl-5-(phosphooxymethyl)pyrimidine + CO + 5'-deoxyadenosine + formate + L-methionine + 3 H(+) [RHEA:24840]
Member: thiazole synthase (EC 2.8.1.10). Genes: thiG (FGL95_24020, A0A848KN81)
  [ThiS sulfur-carrier protein]-C-terminal-Gly-aminoethanethioate + 2-iminoacetate + 1-deoxy-D-xylulose 5-phosphate = [ThiS sulfur-carrier protein]-C-terminal Gly-Gly + 2-[(2R,5Z)-2-carboxy-4-methylthiazol-5(2H)-ylidene]ethyl phosphate + 2 H2O + H(+) [RHEA:26297]
